Arginine biosynthesis in Geitlerinema PCC 7407

Genome GCF_000317045.1 (Cyanobacteriota); 11 of 12 orthologous groups present.

- ArgA, N-acetylglutamate synthase (COG1246; EC 2.3.1.1): GEI7407_RS00070 (WP_015170087.1, 170 aa), GEI7407_RS12300 (WP_041269012.1, 152 aa)
- ArgJ, Glutamate N-acetyltransferase (ornithine transacetylase) (COG1364; EC 2.3.1.1;EC 2.3.1.35): GEI7407_RS17580 (WP_015173559.1, 421 aa)
- ArgB, N-acetylglutamate kinase (COG0548; EC 2.7.2.8): GEI7407_RS16285 (WP_015173301.1, 301 aa)
- ArgC, N-acetyl-gamma-glutamylphosphate reductase (COG0002; EC 1.2.1.38): GEI7407_RS04495 (WP_015170943.1, 352 aa)
- ArgD, Acetylornithine aminotransferase (COG0160; EC 2.6.1.11): GEI7407_RS09080 (WP_015171847.1, 481 aa)
- ArgD, Acetylornithine aminotransferase (COG4992; EC 2.6.1.11;EC 2.6.1.17): GEI7407_RS16110 (WP_015173268.1, 419 aa)
- CarA, Carbamoylphosphate synthase small subunit (COG0505; EC 6.3.5.5): GEI7407_RS18895 (WP_015173821.1, 386 aa)
- CarB, Carbamoylphosphate synthase large subunit (COG0458; EC 6.3.5.5): GEI7407_RS13750 (WP_015172800.1, 1081 aa)
- ArgF, Ornithine carbamoyltransferase (COG0078; EC 2.1.3.3): GEI7407_RS15570 (WP_015173161.1, 307 aa)
- ArgG, Argininosuccinate synthase (COG0137; EC 6.3.4.5): GEI7407_RS12500 (WP_015172549.1, 401 aa)
- ArgH, Argininosuccinate lyase (COG0165; EC 4.3.2.1): GEI7407_RS17410 (WP_015173526.1, 472 aa)
Not found in this genome: ArgE (COG0624)
